EMBL GEMs Domibacillus indicus SD 111: Glycine and Serine Metabolism
Organism: Domibacillus indicus SD 111
8 reactions and 6 genes.
The model file names no subsystems; reactions are grouped by the subsystem or pathway that their identifiers have in BiGG, VMH, KEGG or MetaCyc, so a group may be only a fragment of its pathway.

1. D-serine dehydrogenase (DSERDHr)
   NADP+ + D-Serine ⇌ 2-Aminomalonate semialdehyde + H+ + NADPH  (cytosol)
   Genes: WP_046173775.1 or WP_046174962.1

2. L-serine dehydrogenase (LSERDHr), EC 1.1.1.276
   NADP+ + L-Serine ⇌ 2-Aminomalonate semialdehyde + H+ + NADPH  (cytosol)
   Genes: WP_046173775.1 or WP_046174962.1

3. Glycerate kinase (GLYCK2), EC 2.7.1.31
   ATP + (R)-Glycerate → D-Glycerate 2-phosphate + ADP + H+  (cytosol)

4. Phosphoglycerate dehydrogenase (PGCD), EC 1.1.1.95
   3-Phospho-D-glycerate + NAD+ → 3-Phosphohydroxypyruvate + H+ + NADH  (cytosol)
   Genes: WP_046176293.1

5. Phosphoserine transaminase (PSERT), EC 2.6.1.52
   3-Phosphohydroxypyruvate + L-Glutamate → 2-Oxoglutarate + O-Phospho-L-serine  (cytosol)

6. Phosphoserine phosphatase (L-serine) (PSP_L), EC 3.1.3.3
   H2O + O-Phospho-L-serine → Phosphate + L-Serine  (cytosol)
   Genes: WP_046175779.1

7. Glycine hydroxymethyltransferase, reversible (GHMT2r), EC 2.1.2.1
   L-Serine + 5,6,7,8-Tetrahydrofolate ⇌ Glycine + H2O + 5,10-Methylenetetrahydrofolate  (cytosol)
   Genes: WP_046174591.1

8. D-serine deaminase (SERD_D), EC 4.3.1.18
   D-Serine → Ammonium + Pyruvate  (cytosol)
   Genes: WP_046174916.1